Organism: Erigeron canadensis
Source: MapMan bin assignment (PLAZA 5.0)

Genes assigned to this bin (1):
- ECA233G4948

MapMan bin: Protein translocation > chloroplast > thylakoid membrane SRP insertion system > SRP43-SRP54 transit complex > component cpSRP43
Identifier: 23.1.7.3.1
Parent bin: Protein translocation > chloroplast > thylakoid membrane SRP insertion system > SRP43-SRP54 transit complex
